Focal adhesion: PI3K-Akt-mTOR-signaling
Gallus gallus pathway, WikiPathways WP3932
This pathway was inferred from Mus musculus pathway "Focal Adhesion-PI3K-Akt-mTOR-signaling pathway", WP2841 revision 89989, with a 94.0% conversion rate.
Classified as: signaling pathway; cell adhesion signaling pathway; mTOR signaling pathway

Cell-matrix adhesions play important roles in biological processes such as cell motility, cell proliferation, cell differentiation, regulation of gene expression and cell survival. Focal adhesions are structures formed at the cell-extracellular matrix contact points, consisting of bundles of actin filaments anchored to trans-membrane receptors of the integrin family through a complex of multiple proteins. In addition to participating in the structural link between membrane receptors and the actin cytoskeleton, focal adhesions also contain signaling molecules, such as protein kinases and phosphatases, their substrates, and various adapter proteins. Integrin signaling is dependent on the non-receptor tyrosine kinase activities of the FAK and src proteins and the adaptor protein functions of FAK, src and Shc to initiate downstream signaling events. These signaling events results in the reorganization of the actin cytoskeleton, which is essential for changes in cell shape and motility, and gene expression. 

Source: KEGG.

Proteins on this pathway have targeted assays available via the CPTAC Assay Portal.

Steps of the pathway (the order is not curated; it follows the arrows of the diagram):
1. (PRKAA1, PRKAA2) leads to PPARGC1A
2. (PRKAA1, PRKAA2) inhibits FOXA1
3. (PRKAA1, PRKAA2) inhibits ELAVL1
4. (PRKAA1, PRKAA2) inhibits SREBF1
5. (PRKAA1, PRKAA2) inhibits LIPE
6. (PRKAA1, PRKAA2) inhibits ACACA
7. (PRKAA1, PRKAA2) inhibits (GYS1, GYS2)
8. (PRKAA1, PRKAA2) inhibits TBC1D1
9. (PRKAA1, PRKAA2) leads to (PFKFB2, PFKFB4, PFKFB3)
10. (PRKAA1, PRKAA2) inhibits (MLST8, MTOR, RPTOR)
11. (PRKAA1, PRKAA2) leads to (TSC1, TSC2)
12. FOXA1 leads to Cholesterol synthesis (dashed line)
13. ELAVL1 leads to Nuclear to cytoplasm translocation (dashed line)
14. SREBF1 leads to Fatty acid biosynthesis (dashed line)
15. LIPE leads to Lypolysis (dashed line)
16. ACACA leads to Fatty acid biosynthesis (dashed line)
17. (GYS1, GYS2) leads to Glycogen synthesis (dashed line)
18. TBC1D1 inhibits (RAB8A, RAB2A, RAB10, RAB11B, RAB14)
19. (RAB8A, RAB2A, RAB10, RAB11B, RAB14) leads to (SLC2A4, SLC2A1, SLC2A11L1, SLC2A2)
20. (PFKFB2, PFKFB4, PFKFB3) leads to Glycolysis / gluconeogenesis (dashed line)
21. (MLST8, MTOR, RPTOR) leads to HIF1A (dashed line)
22. (MLST8, MTOR, RPTOR) leads to (RPS6KB2, RPS6KB1)
23. (MLST8, MTOR, RPTOR) inhibits EIF4EBP1
24. (MLST8, MTOR, RPTOR) inhibits ULK1
25. HIF1A leads to VEGF signaling / angiogenesis (dashed line)
26. (RPS6KB2, RPS6KB1) leads to RPS6
27. (RPS6KB2, RPS6KB1) leads to EIF4B
28. RPS6 leads to Cell growth Protein synthesis (dashed line)
29. EIF4B leads to Cell growth Protein synthesis (dashed line)
30. EIF4EBP1 inhibits (EIF4E, EIF4E2, EIF4E1B)
31. ULK1 leads to Autophagy (dashed line)
32. (TSC1, TSC2) inhibits RHEB
33. RHEB leads to (MLST8, MTOR, RPTOR)
34. (LOC235580, COL4A2, CHAD, TNR, COL11A2, LAMB3, THBS4, COL1A2, FN1, THBS2, COL5A1, RELN, LAMC3, LAMC2, LAMB1, COL4A6, TNC, COL5A2, LAMA4, COL4A1, LAMA3, LAMC1, LAMB2, COL2A1, THBS3, LAMA5, IBSP, COL6A2, VWF, TNXB, TNN, SPP1, LAMA2, COL3A1, LAMA1, VTN, THBS1, COL1A1, COL11A1, COL5A3, COL4A4) leads to (ITGA5, ITGAE, ITGAX, ITGAD, ITGA7, ITGA2B, ITGA9, ITGA2, PELO, ITGA3, ITGA8, ITGA10, ITGAV, ITGA6, ITGAM, ITGAL, ITGA4, ITGA11)
35. PTK2 leads to (PIK3CA, PIK3R1, PIK3IP1, PIK3R2, PIK3CB, PIK3CD, PIK3R4)
36. (PIK3CA, PIK3R1, PIK3IP1, PIK3R2, PIK3CB, PIK3CD, PIK3R4) leads to PIP3
37. PIP3 leads to PDPK1
38. PIP3 leads to (AKT1, AKT3, AKT2)
39. PDPK1 leads to (AKT1, AKT3, AKT2)
40. (AKT1, AKT3, AKT2) inhibits (TSC1, TSC2)
41. (AKT1, AKT3, AKT2) inhibits AKT1S1 {P}
42. (AKT1, AKT3, AKT2) inhibits GSK3B {P}
43. (AKT1, AKT3, AKT2) inhibits CDKN1A {P}
44. (AKT1, AKT3, AKT2) inhibits FOXO3 {P}
45. (AKT1, AKT3, AKT2) inhibits BAD {P}
46. (AKT1, AKT3, AKT2) inhibits CASP9 {P}
47. (AKT1, AKT3, AKT2) leads to IKBKG {P}
48. (AKT1, AKT3, AKT2) leads to MDM2 {P}
49. (AKT1, AKT3, AKT2) leads to (ATF2, CREB3, CREB1, ATF4, CREB3L2, CREB3L3, ATF6B, CREB3L1, CREB3L4, CREB5)
50. (AKT1, AKT3, AKT2) leads to (NOS2 {P}, NOS3 {P}, NOS1 {P})
51. AKT1S1 {P} inhibits (MLST8, MTOR, RPTOR)
52. GSK3B {P} leads to Glycolysis / gluconeogenesis (dashed line)
53. BAD {P} leads to Cell survival (dashed line)
54. CASP9 {P} leads to Cell survival (dashed line)
55. IKBKG {P} leads to Cell survival (dashed line)
56. MDM2 {P} leads to Cell survival (dashed line)
57. (ATF2, CREB3, CREB1, ATF4, CREB3L2, CREB3L3, ATF6B, CREB3L1, CREB3L4, CREB5) leads to Cell survival (dashed line)
58. (NOS2 {P}, NOS3 {P}, NOS1 {P}) leads to Cell proliferation Angiogenesis DNA repair (dashed line)
59. Energy stress leads to (STK11, STRADA, CAB39, CAB39L)
60. (STK11, STRADA, CAB39, CAB39L) leads to (PRKAA1, PRKAA2)
61. EIF4E2 leads to Cell growth Protein synthesis (dashed line)
62. Hypoxia leads to DDIT4
63. DDIT4 leads to (TSC1, TSC2)
64. (EFNA1, FGF1, FGF11, FGF10, EFNA2, EGF, FGF12, CSF1, ANGPT4, ANGPT2, ANGPT1, VEGFA, EFNA3, EFNA4, EFNA5, FGF14, FGF13, FGF19, FGF17, FGF18, FGF2, FGF3, FGF4, FGF6, FGF7, FGF8, FGF9, VEGFD, HGF, IGF-I, INS, KITLG, Kik1b4, VEGFC, VEGFB, PDGFB, PGF, PDGFA, NGF, PDGFC, FGF21, Fgf23, FGF22, PDGFD, FGF20, FGF16) leads to (FGFR2, KDR, INSR, FGFR3, IGF1R, KIT, FGFR1, EPHA2, EGFR, CSF1R, FGFR4, FLT1, FLT4, NGFR, MET, PDGFRA, PDGFRB, TEK)
65. (FGFR2, KDR, INSR, FGFR3, IGF1R, KIT, FGFR1, EPHA2, EGFR, CSF1R, FGFR4, FLT1, FLT4, NGFR, MET, PDGFRA, PDGFRB, TEK) leads to GRB2
66. (FGFR2, KDR, INSR, FGFR3, IGF1R, KIT, FGFR1, EPHA2, EGFR, CSF1R, FGFR4, FLT1, FLT4, NGFR, MET, PDGFRA, PDGFRB, TEK) leads to (IRS1, IRS4, Irs3, IRS2)
67. GRB2 leads to SOS1
68. SOS1 leads to (N-RAS, KRAS, H-RAS)
69. (N-RAS, KRAS, H-RAS) leads to RAF1
70. (N-RAS, KRAS, H-RAS) leads to (PIK3CA, PIK3R1, PIK3IP1, PIK3R2, PIK3CB, PIK3CD, PIK3R4)
71. RAF1 leads to MAPK3
72. (IRS1, IRS4, Irs3, IRS2) leads to (PIK3CA, PIK3R1, PIK3IP1, PIK3R2, PIK3CB, PIK3CD, PIK3R4)
73. (IRS1, IRS4, Irs3, IRS2) leads to (PIK3C2B, PIK3C2A, Pik3c2g)
74. (PIK3C2B, PIK3C2A, Pik3c2g) leads to PIP3
75. (Gm2436, PPP2CB, PPP2CA, Gm2446, PPP2R5D, PPP2R5B, PPP2R2B, PPP2R1B, Ppp2r3d, PPP2R3A, PPP2R5C, PPP2R5E, PPP2R2C, PPP2R1A, PPP2R2D, PPP2R5A, PPP2R3C) inhibits (PRKAA1, PRKAA2)
76. (Gm2436, PPP2CB, PPP2CA, Gm2446, PPP2R5D, PPP2R5B, PPP2R2B, PPP2R1B, Ppp2r3d, PPP2R3A, PPP2R5C, PPP2R5E, PPP2R2C, PPP2R1A, PPP2R2D, PPP2R5A, PPP2R3C) inhibits (AKT1, AKT3, AKT2)
77. CDKN1B {P} leads to Cell cycle (dashed line)
78. PTEN inhibits PIP3
79. NO inhibits IRS1
80. Insulin leads to (Ins1, Ins2)
81. (Ins1, Ins2) leads to Insr
82. Insr leads to (IRS1, IRS4, Irs3, IRS2)
83. FOXO1 {P} leads to Cell cycle (dashed line)
84. (CSF3, EPO, IFNA7, GH, IFNB1, IL2, OSM, prl, Gm12597, Ifna12) leads to (IL2RG, IL2RB, IFNAR1, OSMR, PRLR, IL7R, IL6R, CSF3R, IL2RA, EPOR, IL4R, IFNAR2, GHR)
85. (JAK3, JAK2, JAK1) leads to (PIK3CA, PIK3R1, PIK3IP1, PIK3R2, PIK3CB, PIK3CD, PIK3R4)
86. CRTC2 leads to (AKT1, AKT3, AKT2)
87. (GNG5, GNB2, GNB1, Gm5741, GNB4, GNGT1, GNG10, GNG12, GNB3, GNG2, GNG3, GNG4, GNG7, GNG8, GNGT2, GNG13, GNG11) leads to (PIK3R5, PIK3CG)
88. (PIK3R5, PIK3CG) leads to PIP3
89. (PHLPP1, PHLPP2) inhibits (AKT1, AKT3, AKT2)
90. HSP90AB1 leads to (AKT1, AKT3, AKT2)
91. (TCL1A, Mtcp1, TCL1B) leads to (AKT1, AKT3, AKT2)
92. Chemokines, Homones, Neurotransmitters leads to (CHRM1, LPAR1, F2R, CHRM2, LPAR5, LPAR2, LPAR3, LPAR6, LPAR4)

Also drawn, without a connecting line: (ITGB7, ITGB4, ITGB6, ITGB2, ITGB1, ITGB5, ITGB3, ITGB8); EPAS1; HIF3A; MAP2K1; MAP2K2; MAPK3; IKBKB {P}

Gene products (278): NOS2, NOS3, ITGA5, TSC1, PIK3CA, CSF3, GRB2, JAK3, JAK2, COL4A2, CHAD, ITGB7, TNR, STK11, LAMB3, IFNA7, GH, THBS4, COL1A2, ITGB4, FN1, ITGAX, ITGAD, THBS2, IL2RG, PIK3R1, COL5A1, AKT1, RELN, PTK2, PIK3IP1, LAMC3, IL2RB, LAMC2, IFNAR1, LAMB1, ITGA7, ITGB6, ITGA2B, ITGA9, ITGA2, ITGB2, PIK3R2, COL4A6, PELO, OSMR, DDIT4, ITGA3, TNC, COL5A2, LAMA4, ITGA8, COL4A1, LAMA3, LAMC1, LAMB2, COL2A1, JAK1, PIK3CB, ITGA10, ITGAV, PRLR, IL7R, ITGA6, LAMA5, IL6R, ITGB1, IBSP, COL6A2, VWF, TNXB, ITGB5, TNN, SPP1, PTEN, LAMA2, CSF3R, IL2RA, COL3A1, IL4R, LAMA1, SOS1, ITGB3, TSC2, PIK3CD, ITGB8, VTN, THBS1, AKT3, COL1A1, COL11A1, PIK3R4, IFNAR2, COL4A4, AKT2, ITGA4, GHR, ITGA11, PIK3R5, FGF1, FGF11, FGF10, EFNA2, EGF, FGF12, CSF1, ANGPT4, ANGPT2, ANGPT1, VEGFA, EFNA3, EFNA5, FGF14, FGF13, FGF19, FGF18, FGF2, FGF3, FGF4, FGF6, FGF7, FGF8, FGF9, VEGFD, HGF, IGF-I, INS, KITLG, VEGFC, PDGFB, PGF, PDGFA, NGF, PDGFC, FGF23, FGF22, PDGFD, FGF20, FGF16, FGFR2, KDR, INSR, FGFR3, IGF1R, KIT, FGFR1, EPHA2, EGFR, CSF1R, FGFR4, FLT1, FLT4, NGFR, MET, PDGFRA, PDGFRB, TEK, IFNB1, IL2, PRL, LPAR1, F2R, CHRM2, LPAR5, LPAR2, LPAR3, LPAR6, LPAR4, GNG5, GNB1, GNB4, GNG10, GNG12, GNB3, GNG2, GNG4, GNG7, GNGT2, GNG13, GNG11, PIK3CG, N-RAS, KRAS, H-RAS, STRADA, CAB39, CAB39L, PRKAA1, PRKAA2, MLST8, RHEB, MTOR, RPTOR, HIF1A, ULK1, CRTC2, CDC37, HSP90AB1, PHLPP1, TCL1A, PDPK1, PPP2CB, PPP2CA, PPP2R5D, PPP2R2B, PPP2R3A, PPP2R5C, PPP2R5E, PPP2R2C, PPP2R2D, PPP2R5A, PPP2R3C, HSP90AA1, HSP90B1, PHLPP2, MTCP1, TCL1B, RAF1, MAP2K2, MAP2K1, MAPK3, GSK3B, FOXO3, FOXO1, IKBKB, CASP9, MDM2, IKBKG, CDKN1B, CDKN1A, ATF2, CREB3, CREB1, ATF4, CREB3L2, CREB3L3, ATF6B, CREB3L1, CREB3L4, CREB5, TBC1D1, RAB8A, RAB2A, RAB10, RAB11B, RAB14, SLC2A4, SLC2A1, SLC2A11L1, SLC2A2, PPARGC1A, GYS1, GYS2, PFKFB2, PFKFB4, PFKFB3, LIPE, SREBF1, FOXA1, ACACA, ELAVL1, NOS1, EPAS1, HIF3A, RPS6KB2, EIF4EBP1, EIF4B, RPS6KB1, RPS6, EIF4E, EIF4E2, EIF4E1B, PIK3C2B, PIK3C2A, PIK3C2G, IRS1, IRS4, IRS2

Small molecules: NO (CHEBI:29120), Insulin (CHEBI:5931)

Diagram labels: DNA; Rab; ECM-receptor interactions; Metformin; PFK; Integrin alpha (ITGA); AMP/ATP or ADP/ATP; AICAR; mTOR; AMPK; Integrin beta (ITGB); REDD1; Growth factor; RTK; ULK; PP2A; MAPK signaling pathway; PI3K (class IA); Cytokine; Cytokine receptor; JAK; PI3K (class II); CREB; GBy; PHLPP; GPCR; TCL1; PI3K (class IB)
Notes on components:
- NOS2 {P}: SOS1; son of sevenless homolog 1 (Drosophila)
- NOS3 {P}: SOS1; son of sevenless homolog 1 (Drosophila)
- GRB2: GRB2; growth factor receptor-bound protein 2
- JAK3: CAV3; caveolin 3
- JAK2: CAV2; caveolin 2
- PTK2: DOCK1; dedicator of cyto-kinesis
- NO: Added ID for Nitric oxide (1+), which makes more sense then NO(radical)
- JAK1: CAV1; caveolin 1 caveolae protein 22kD
- SOS1: SOS1; son of sevenless homolog 1 (Drosophila)
- AKT1S1 {P}: SOS1; son of sevenless homolog 1 (Drosophila)
- N-RAS: SOS1; son of sevenless homolog 1 (Drosophila)
- KRAS: SOS1; son of sevenless homolog 1 (Drosophila)
- H-RAS: SOS1; son of sevenless homolog 1 (Drosophila)
- RAF1: SOS1; son of sevenless homolog 1 (Drosophila)
- MAP2K2: SOS1; son of sevenless homolog 1 (Drosophila)
- MAP2K1: SOS1; son of sevenless homolog 1 (Drosophila)
- MAPK3: SOS1; son of sevenless homolog 1 (Drosophila)
- GSK3B {P}: SOS1; son of sevenless homolog 1 (Drosophila)
- FOXO3 {P}: SOS1; son of sevenless homolog 1 (Drosophila)
- FOXO1 {P}: SOS1; son of sevenless homolog 1 (Drosophila)
- IKBKB {P}: SOS1; son of sevenless homolog 1 (Drosophila)
- BAD {P}: SOS1; son of sevenless homolog 1 (Drosophila)
- CASP9 {P}: SOS1; son of sevenless homolog 1 (Drosophila)
- MDM2 {P}: SOS1; son of sevenless homolog 1 (Drosophila)
- IKBKG {P}: SOS1; son of sevenless homolog 1 (Drosophila)
- CDKN1B {P}: SOS1; son of sevenless homolog 1 (Drosophila)
- CDKN1A {P}: SOS1; son of sevenless homolog 1 (Drosophila)
- NOS1 {P}: SOS1; son of sevenless homolog 1 (Drosophila)
- Insr: GRB2; growth factor receptor-bound protein 2
- Ins1: GRB2; growth factor receptor-bound protein 2
- Ins2: GRB2; growth factor receptor-bound protein 2
References:
- Nicholson KM et al. (2002) The protein kinase B/Akt signalling pathway in human malignancy. Cell Signal. PMID 11882383
- Guo W et al. (2004) Integrin signalling during tumour progression. Nat Rev Mol Cell Biol. PMID 15459662
- Lee JW et al. (2004) Mitogenic signal transduction by integrin- and growth factor receptor-mediated pathways. Mol Cells. PMID 15179030
- Danen EH et al. (2001) Fibronectin, integrins, and growth control. J Cell Physiol. PMID 11573199
- Petit V et al. (2000) Focal adhesions: structure and dynamics. Biol Cell. PMID 11229600
- Vanhaesebroeck B et al. (2000) The PI3K-PDK1 connection: more than just a road to PKB. Biochem J. PMID 10698680
- Schmitz AA et al. (2000) Rho GTPases: signaling, migration, and invasion. Exp Cell Res. PMID 11082269
- Turner CE (2000) Paxillin and focal adhesion signalling. Nat Cell Biol. PMID 11146675
- Schlaepfer DD et al. (2004) Multiple connections link FAK to cell motility and invasion. Curr Opin Genet Dev. PMID 15108811
- Stupack DG et al. (2002) Get a ligand, get a life: integrins, signaling and cell survival. J Cell Sci. PMID 12235283
- Mitra SK et al. (2005) Focal adhesion kinase: in command and control of cell motility. Nat Rev Mol Cell Biol. PMID 15688067
- Parsons JT (2003) Focal adhesion kinase: the first ten years. J Cell Sci. PMID 12640026
- Oloumi A et al. (2004) Regulation of E-cadherin expression and beta-catenin/Tcf transcriptional activity by the integrin-linked kinase. Biochim Biophys Acta. PMID 15053919
- Comoglio PM et al. (2003) Interactions between growth factor receptors and adhesion molecules: breaking the rules. Curr Opin Cell Biol. PMID 14519391
- Hlobilková A et al. (2003) The mechanism of action of the tumour suppressor gene PTEN. Biomed Pap Med Fac Univ Palacky Olomouc Czech Repub. PMID 15034601
- Burridge K et al. (2004) Rho and Rac take center stage. Cell. PMID 14744429
- Berman AE et al. (2003) Integrins: structure and signaling. Biochemistry (Mosc). PMID 14756624